(R)-pantothenate biosynthesis in Fonsecaea erecta

Class: Cofactor biosynthesis. Proteins placed by automatic annotation (unreviewed entries).

Sub-pathway: (R)-pantoate from 3-methyl-2-oxobutanoate
Step 1 of 2: 3-methyl-2-oxobutanoate hydroxymethyltransferase (EC 2.1.2.11). Genes: AYL99_07351 (A0A178ZFJ2), AYL99_01743 (A0A179A2C6)
  (6R)-5,10-methylene-5,6,7,8-tetrahydrofolate + 3-methyl-2-oxobutanoate + H2O = 2-dehydropantoate + (6S)-5,6,7,8-tetrahydrofolate [RHEA:11824]

Sub-pathway: (R)-pantothenate from (R)-pantoate and beta-alanine
Step 1 of 1: pantoate--beta-alanine ligase (AMP-forming) (EC 6.3.2.1). Genes: AYL99_02175 (A0A178ZT15)
  (R)-pantoate + beta-alanine + ATP = (R)-pantothenate + AMP + diphosphate + H(+) [RHEA:10912]
